# RNA polymerase - Aeoliella mucimassa
KEGG pathway amuc03020
Organism: Aeoliella mucimassa (Prokaryotes > Bacteria > Planctomycetota > Aeoliella)
The steps and any description are KEGG's general ones. This genome's genes are matched to them by orthology.
Only part of this genome's gene assignments is listed here.
Class: Genetic Information Processing > Transcription

Genes
rpoA_1 (Pan181_14380): DNA-directed RNA polymerase subunit alpha [K03040; EC 2.7.7.6]
rpoA_3 (Pan181_46250): DNA-directed RNA polymerase subunit alpha [K03040; EC 2.7.7.6]
rpoB (Pan181_44040): DNA-directed RNA polymerase subunit beta [K03043; EC 2.7.7.6]
rpoC (Pan181_44050): DNA-directed RNA polymerase subunit beta' [K03046; EC 2.7.7.6]
Pan181_10980: hypothetical protein [K03048]
rpoZ (Pan181_40800): DNA-directed RNA polymerase subunit omega [K03060; EC 2.7.7.6]
